MapMan bin: Solute transport > carrier-mediated transport > DMT superfamily > NST-TPT group > nucleotide sugar transporter (UUAT)
Species: Populus trichocarpa
Database: MapMan bin assignment (PLAZA 5.0)
Identifier: 24.2.1.1.11
Parent bin: Solute transport > carrier-mediated transport > DMT superfamily > NST-TPT group

Genes assigned to this bin (8):
- LOC7478092 (probable sugar phosphate/phosphate translocator At1g12500)
- LOC7458093 (probable sugar phosphate/phosphate translocator At3g11320)
- LOC7468919 (UDP-URONIC ACID TRANSPORTER 1)
- LOC7468014 (probable sugar phosphate/phosphate translocator At3g11320)
- LOC7481502 (probable sugar phosphate/phosphate translocator At5g05820)
- LOC7494469 (probable sugar phosphate/phosphate translocator At3g11320)
- LOC7496116 (UDP-URONIC ACID TRANSPORTER 1)
- LOC7465819 (probable sugar phosphate/phosphate translocator At1g12500)
